Organism: Micromonospora costi. Proteins placed by automatic annotation (unreviewed entries).

Sub-pathway: cob(II)yrinate a,c-diamide from precorrin-2 (aerobic route)
Step 9 of 10: hydrogenobyrinic acid a,c-diamide synthase (glutamine-hydrolyzing) (EC 6.3.5.9). Genes: cobB (D7193_22325, A0A3A9ZYW9)
  hydrogenobyrinate + 2 L-glutamine + 2 ATP + 2 H2O = hydrogenobyrinate a,c-diamide + 2 L-glutamate + 2 ADP + 2 phosphate + 2 H(+) [RHEA:12544]

Sub-pathway: adenosylcobalamin from cob(II)yrinate a,c-diamide
Step 2 of 7: corrinoid adenosyltransferase (EC 2.5.1.17). Genes: D7193_17380 (A0A3B0A0G0)
  2 cob(II)yrinate a,c diamide + reduced [electron-transfer flavoprotein] + 2 ATP = 2 adenosylcob(III)yrinate a,c-diamide + 2 triphosphate + oxidized [electron-transfer flavoprotein] + 3 H(+) [RHEA:11528]
  2 cob(II)alamin + reduced [electron-transfer flavoprotein] + 2 ATP = 2 adenosylcob(III)alamin + 2 triphosphate + oxidized [electron-transfer flavoprotein] + 3 H(+) [RHEA:28671]
Step 5 of 7: adenosylcobinamide-phosphate guanylyltransferase (EC 2.7.7.62); adenosylcobinamide kinase (EC 2.7.1.156). Genes: D7193_14435 (A0A3B0A9P5)
  adenosylcob(III)inamide phosphate + GTP + H(+) = adenosylcob(III)inamide-GDP + diphosphate [RHEA:22712]
  adenosylcob(III)inamide + GTP = adenosylcob(III)inamide phosphate + GDP + H(+) [RHEA:15765]
  adenosylcob(III)inamide + ATP = adenosylcob(III)inamide phosphate + ADP + H(+) [RHEA:15769]
Step 7 of 7: adenosylcobinamide-GDP ribazoletransferase (EC 2.7.8.26). Genes: cobS (D7193_14440, A0A3B0A4Z5)
  alpha-ribazole + adenosylcob(III)inamide-GDP = adenosylcob(III)alamin + GMP + H(+) [RHEA:16049]
  alpha-ribazole 5'-phosphate + adenosylcob(III)inamide-GDP = adenosylcob(III)alamin 5'-phosphate + GMP + H(+) [RHEA:23560]

Not placed at a step:
Other members. Genes: cobQ (D7193_16855, A0A3A9ZZK5), cobD (D7193_16860, A0A3B0A069)

Pathway: adenosylcobalamin biosynthesis (cofactor biosynthesis) in Micromonospora costi.
